A KEGG organism pathway
Organism: Mycobacterium shottsii (Prokaryotes > Bacteria > Actinomycetota > Mycobacterium)
Derived from the reference map by orthology, which does not show that the pathway is active here.

## Genes
- dnaQ (MSHO_10230): DNA polymerase III subunit epsilon [K02342; EC 2.7.7.7]
- MSHO_19050: hypothetical protein [K02342; EC 2.7.7.7]
- MSHO_46480: hypothetical protein [K02342; EC 2.7.7.7]
- dnaE1 (MSHO_35880): DNA polymerase III subunit alpha [K02337; EC 2.7.7.7]
- dnaX (MSHO_10130): DNA polymerase III subunit gamma/tau [K02343; EC 2.7.7.7]
- MSHO_11240: hypothetical protein [K02341; EC 2.7.7.7]
- MSHO_32070: hypothetical protein [K02340; EC 2.7.7.7]
- dnaN (MSHO_06920): DNA polymerase III subunit beta [K02338; EC 2.7.7.7]
- MSHO_07270: replicative DNA helicase [K02314; EC 5.6.2.3]
- dnaG (MSHO_32990): DNA primase [K02316; EC 2.7.7.101]
- ssb (MSHO_07300): single-stranded DNA-binding protein [K03111]
- MSHO_30900: hypothetical protein [K03111]
- MSHO_47120: hypothetical protein [K22316; EC 3.1.26.4, 3.1.3.73]
- rnhB (MSHO_54220): ribonuclease HII [K03470; EC 3.1.26.4]
- polA (MSHO_36650): DNA polymerase I [K02335; EC 2.7.7.7]
- ligA (MSHO_55550): DNA ligase [K01972; EC 6.5.1.2]

This pathway is DNA replication - Mycobacterium shottsii.
KEGG pathway msho03030
Class: Genetic Information Processing > Replication and repair

A complex network of interacting proteins and enzymes is required for DNA replication. Generally, DNA replication follows a multistep enzymatic pathway. At the DNA replication fork, a DNA helicase (DnaB or MCM complex) precedes the DNA synthetic machinery and unwinds the duplex parental DNA in cooperation with the SSB or RPA. On the leading strand, replication occurs continuously in a 5 to 3 direction, whereas on the lagging strand, DNA replication occurs discontinuously by synthesis and joining of short Okazaki fragments. In prokaryotes, the leading strand replication apparatus consists of a DNA polymerase (pol III core), a sliding clamp (beta), and a clamp loader (gamma delta complex). The DNA primase (DnaG) is needed to form RNA primers. Normally, during replication of the lagging-strand DNA template, an RNA primer is removed either by an RNase H or by the 5 to 3 exonuclease activity of DNA pol I, and the DNA ligase joins the Okazaki fragments. In eukaryotes, three DNA polymerases (alpha, delta, and epsilon) have been identified. DNA primase forms a permanent complex with DNA polymerase alpha. PCNA and RFC function as a clamp and a clamp loader. FEN 1 and RNase H1 remove the RNA from the Okazaki fragments and DNA ligase I joins the DNA.
